Organism: Vitis vinifera. Proteins placed by automatic annotation (unreviewed entries).

Sub-pathway: pyridoxal 5'-phosphate from pyridoxamine 5'-phosphate
Step 1 of 1: NAD(P)H-hydrate epimerase (EC 5.1.99.6). Genes: VIT_18s0001g07100 (E0CRS5)
  (6R)-NADPHX = (6S)-NADPHX [RHEA:32227]
  (6R)-NADHX = (6S)-NADHX [RHEA:32215]

Not placed at a step:
Other members. Genes: VIT_15s0046g00180 (D7UCW2)

Pathway: pyridoxal 5'-phosphate salvage (cofactor metabolism) in Vitis vinifera.
